GDP-alpha-D-mannose biosynthesis in Schistosoma curassoni

Class: Nucleotide-sugar biosynthesis. Proteins placed by automatic annotation (unreviewed entries).

Sub-pathway: alpha-D-mannose 1-phosphate from D-fructose 6-phosphate
Step 1 of 2: mannose-6-phosphate isomerase (EC 5.3.1.8). Genes: SCUD_LOCUS14353 (A0A183KH54)
  D-mannose 6-phosphate = D-fructose 6-phosphate [RHEA:12356]
Step 2 of 2: phosphomannomutase (EC 5.4.2.8). Genes: SCUD_LOCUS8833 (A0A183K1H0)
  alpha-D-mannose 1-phosphate = D-mannose 6-phosphate [RHEA:11140]
